L-threonine biosynthesis in Caldicoprobacter faecalis

Class: Amino-acid biosynthesis. Proteins placed by automatic annotation (unreviewed entries).

Sub-pathway: L-threonine from L-aspartate
Step 1 of 5: aspartate kinase (EC 2.7.2.4). Genes: SAMN05444406_101115 (A0A1I5RTL5), SAMN05444406_11053 (A0A1I5V9S6)
  L-aspartate + ATP = 4-phospho-L-aspartate + ADP [RHEA:23776]
Step 2 of 5: aspartate-semialdehyde dehydrogenase (EC 1.2.1.11). Genes: asd (SAMN05444406_12011, A0A1I5WXJ0)
  L-aspartate 4-semialdehyde + phosphate + NADP(+) = 4-phospho-L-aspartate + NADPH + H(+) [RHEA:24284]
Step 3 of 5: homoserine dehydrogenase (EC 1.1.1.3). Genes: SAMN05444406_11367 (A0A1I5W1I6)
  L-homoserine + NADP(+) = L-aspartate 4-semialdehyde + NADPH + H(+) [RHEA:15761]
Step 4 of 5: homoserine kinase (EC 2.7.1.39). Genes: thrB (SAMN05444406_10561, A0A1I5TUB7)
  L-homoserine + ATP = O-phospho-L-homoserine + ADP + H(+) [RHEA:13985]
Step 5 of 5: threonine synthase (EC 4.2.3.1). Genes: SAMN05444406_1364 (A0A1I5Y3S4)
  O-phospho-L-homoserine + H2O = L-threonine + phosphate [RHEA:10840]

Not placed at a step:
Member: 4-hydroxy-tetrahydrodipicolinate reductase (EC 1.17.1.8). Genes: dapB (SAMN05444406_1209, A0A1I5WX95)
  (S)-2,3,4,5-tetrahydrodipicolinate + NADP(+) + H2O = (2S,4S)-4-hydroxy-2,3,4,5-tetrahydrodipicolinate + NADPH + H(+) [RHEA:35331]
  (S)-2,3,4,5-tetrahydrodipicolinate + NAD(+) + H2O = (2S,4S)-4-hydroxy-2,3,4,5-tetrahydrodipicolinate + NADH + H(+) [RHEA:35323]
